Pathway: Cytoskeleton in muscle cells - Cannabis sativa (hemp)
KEGG pathway csav04820
Organism: Cannabis sativa (hemp) (Eukaryotes > Plants > Eudicots > Hemp family)
Projected from a reference pathway through KEGG orthologs, so not all of it need apply to this organism.
Class: Cellular Processes > Cell motility

## Genes
  115703142: LIM domain-containing protein WLIM1 [K09377]
  115705644: LIM domain-containing protein WLIM2b [K09377]
  115710327: LIM domain-containing protein WLIM1 [K09377]
  115713508: LIM domain-containing protein WLIM1 [K09377]
  115701165: peroxisomal and mitochondrial division factor 1 [K10374]
  115720413: F-actin-capping protein subunit alpha [K10364]
  115712375: probable F-actin-capping protein subunit beta [K10365]
  115707804: enolase [K01689; EC 4.2.1.11]
  115709279: enolase [K01689; EC 4.2.1.11]
  115709404: enolase 1, chloroplastic [K01689; EC 4.2.1.11]
  115713386: enolase-like [K01689; EC 4.2.1.11]
  115719065: cytosolic enolase 3 [K01689; EC 4.2.1.11]
  115697031: AMP deaminase [K01490; EC 3.5.4.6]
  115697491: AMP deaminase [K01490; EC 3.5.4.6]
  115708236: SUN domain-containing protein 1 [K19347]
  115722609: SUN domain-containing protein 1 [K19347]
